Glycerophospholipid metabolism in Bacillus smithii 7 3 47FAA
Subsystem of AGORA2 Bacillus smithii 7 3 47FAA, a genome-scale metabolic model of Bacillus smithii 7 3 47FAA, version 2.01. It holds 157 reactions and 19 genes.

reaction | equation | compartment | EC | gene rule | PMID
anteisoheptadecanoyl-UDP-glucosyltransferase (monoglucosyl) | 1,2-Dianteisoheptadecanoyl-sn-glycerol + UDPglucose <=> H+ + Monoglucosyl-1,2 dianteisoheptadecanoylglycerol + UDP | cytosol | - | HMPREF1015_RS08460 | -
anteisoheptadecanoyl-UDP-glucosyltransferase (diglucosyl) | Monoglucosyl-1,2 dianteisoheptadecanoylglycerol + UDPglucose <=> Diglucosyl-1,2 dianteisoheptadecanoylglycerol + H+ + UDP | cytosol | - | HMPREF1015_RS08460 | -
14-methyl-hexa-decanoyl-ACP[acyl-carrier-protein] transferase | 14-methyl-hexa-decanoyl-ACP + CoA <=> acyl carrier protein + fa12coa,Anteiso-C17:0 CoA Anteisoheptadecanoyl-CoA | cytosol | 2.3.1.180 | HMPREF1015_RS10555 | -
2-methylbutanoyl-CoA[acyl-carrier-protein] transferase | 2-methylbutanoyl-CoA(4-) + acyl carrier protein <=> 2-methylbutanoyl-ACP,2-methylbutyryl-ACP + CoA | cytosol | 2.3.1.180 | HMPREF1015_RS10555 | -
12-methyl-tetra-decanoyl-ACP[acyl-carrier-protein] transferase | 12-methyl-tetra-decanoyl-ACP + CoA <=> acyl carrier protein + fa4coa,Anteiso-C15:0 CoA Anteisopentadecanoyl-CoA | cytosol | 2.3.1.180 | HMPREF1015_RS10555 | -
2-methylpropionyl-CoA[acyl-carrier-protein] transferase | acyl carrier protein + isobutyryl-CoA(4-) <=> 2-methylpropionyl-ACP,isobutyryl-ACP + CoA | cytosol | 2.3.1.180 | HMPREF1015_RS10555 | -
14-methyl-pentadecanoyl-ACP[acyl-carrier-protein] transferase | 14-methyl-pentadecanoyl-ACP + CoA <=> acyl carrier protein + fa6coa,Iso-C16:0 CoA Isohexadecanoyl-CoA | cytosol | 2.3.1.180 | HMPREF1015_RS10555 | -
15-methyl-hexa-decanoyl-ACP[acyl-carrier-protein] transferase | 15-methyl-hexa-decanoyl-ACP + CoA <=> acyl carrier protein + fa11coa, Iso-C17:0 CoA Isoheptadecanoyl-CoA | cytosol | 2.3.1.180 | HMPREF1015_RS10555 | -
13-methyl-tetra-decanoyl-ACP[acyl-carrier-protein] transferase | 13-methyl-tetra-decanoyl-ACP + CoA <=> acyl carrier protein + fa3coa,Iso-C15:0 CoA Isopentadecanoyl-CoA | cytosol | 2.3.1.180 | HMPREF1015_RS10555 | -
12-methyl-tridecanoyl-ACP[acyl-carrier-protein] transferase | 12-methyl-tridecanoyl-ACP + CoA <=> acyl carrier protein + fa1coa,Iso-C14:0 CoA Isotetradecanoyl-CoA | cytosol | 2.3.1.180 | HMPREF1015_RS10555 | -
3-methylbutanoyl-CoA[acyl-carrier-protein] transferase | acyl carrier protein + Isovaleryl-CoA <=> 3-methylbutanoyl-ACP,isovaleryl-ACP + CoA | cytosol | 2.3.1.180 | HMPREF1015_RS10555 | -
hexadecanoyl-ACP[acyl-carrier-protein] transferase | CoA + Palmitoyl-ACP (n-C16:0ACP) <=> acyl carrier protein + Palmitoyl-CoA (n-C16:0CoA) | cytosol | 2.3.1.180 | HMPREF1015_RS10555 | -
stearyl-ACP[acyl-carrier-protein] transferase | CoA + Octadecanoyl-ACP (n-C18:0ACP) <=> acyl carrier protein + Stearoyl-CoA (n-C18:0CoA) | cytosol | 2.3.1.180 | HMPREF1015_RS10555 | -
tetradecanoyl-ACP[acyl-carrier-protein] transferase | CoA + Myristoyl-ACP (n-C14:0ACP) <=> acyl carrier protein + Tetradecanoyl-CoA (n-C14:0CoA) | cytosol | 2.3.1.180 | HMPREF1015_RS10555 | -
myristoyl-1-acylglycerol-3-phosphate O-acyltransferase | 1-tetradecanoyl-sn-glycerol 3-phosphate + Tetradecanoyl-CoA (n-C14:0CoA) => CoA + 1,2-ditetradecanoyl-sn-glycerol 3-phosphate | cytosol | 2.3.1.51 | HMPREF1015_RS13350 or HMPREF1015_RS07550 | -
CDP-diacylglycerol synthetase (n-C14:0) | CTP + H+ + 1,2-ditetradecanoyl-sn-glycerol 3-phosphate => CDP-1,2-ditetradecanoylglycerol + Diphosphate | cytosol | 2.7.7.41 | HMPREF1015_RS10880 | -
Phosphatidylglycerol synthase (n-C14:0) | CDP-1,2-ditetradecanoylglycerol + Glycerol 3-phosphate => CMP + H+ + Phosphatidylglycerophosphate (ditetradecanoyl, n-C14:0) | cytosol | 2.7.8.5 | HMPREF1015_RS00730 | -
stearoyl-1-acylglycerol-3-phosphate O-acyltransferase | 1-octadecanoyl-sn-glycerol 3-phosphate + Stearoyl-CoA (n-C18:0CoA) => CoA + 1,2-dioctadecanoyl-sn-glycerol 3-phosphate | cytosol | 2.3.1.51 | HMPREF1015_RS13350 or HMPREF1015_RS07550 | -
CDP-diacylglycerol synthetase (n-C18:0) | CTP + H+ + 1,2-dioctadecanoyl-sn-glycerol 3-phosphate => CDP-1,2-dioctadecanoylglycerol + Diphosphate | cytosol | 2.7.7.41 | HMPREF1015_RS10880 | -
Phosphatidylglycerol synthase (n-C18:0) | CDP-1,2-dioctadecanoylglycerol + Glycerol 3-phosphate => CMP + H+ + Phosphatidylglycerophosphate (dioctadecanoyl, n-C18:0) | cytosol | 2.7.8.5 | HMPREF1015_RS00730 | -
phosphatidylglycerol phosphate phosphatase (n-C18:0) | H2O + Phosphatidylglycerophosphate (dioctadecanoyl, n-C18:0) => Phosphatidylglycerol (dioctadecanoyl, n-C18:0) + phosphate | cytosol | 3.1.3.27 | - | -
stearoyl-cardiolipin synthase | 2 Phosphatidylglycerol (dioctadecanoyl, n-C18:0) <=> cardiolipin (tetraoctadecanoyl, n-C18:0) + Glycerol | cytosol | 2.7.8.- | HMPREF1015_RS04905 or HMPREF1015_RS09165 | -
myristoyl-cardiolipin synthase | 2 Phosphatidylglycerol (ditetradecanoyl, n-C14:0) <=> cardiolipin (tetratetradecanoyl, n-C14:0) + Glycerol | cytosol | 2.7.8.- | HMPREF1015_RS04905 or HMPREF1015_RS09165 | -
palmitoyl-cardiolipin synthase | 2 Phosphatidylglycerol (dihexadecanoyl, n-C16:0) <=> cardiolipin (tetrahexadecanoyl, n-C16:0) + Glycerol | cytosol | 2.7.8.- | HMPREF1015_RS04905 or HMPREF1015_RS09165 | -
anteisopentadecanoyl-cardiolipin synthase | 2 Phosphatidylglycerol (12-methyl-tetradecanoyl, anteiso-C15) <=> cardiolipin (12-methyl-tetradecanoyl, anteiso-C15) + Glycerol | cytosol | 2.7.8.- | HMPREF1015_RS09165 or HMPREF1015_RS04905 | -
anteisoheptadecanoyl-cardiolipin synthase | 2 Phosphatidylglycerol (14-methyl-hexadecanoyl, anteiso-C17) <=> cardiolipin (14-methyl-hexadecanoyl, anteiso-C17) + Glycerol | cytosol | 2.7.8.- | HMPREF1015_RS09165 or HMPREF1015_RS04905 | -
isotetradecanoyl-cardiolipin synthase | 2 Phosphatidylglycerol (12-methyltridecanoyl, iso-C14) <=> cardiolipin (12-methyl-tridecanoyl, iso-C14) + Glycerol | cytosol | 2.7.8.- | HMPREF1015_RS09165 or HMPREF1015_RS04905 | -
isopentadecanoyl-cardiolipin synthase | 2 Phosphatidylglycerol (13-methyltetradecanoyl, iso-C15) <=> cardiolipin (13-methyl-tetradecanoyl, iso-C15) + Glycerol | cytosol | 2.7.8.- | HMPREF1015_RS09165 or HMPREF1015_RS04905 | -
isohexadecanoyl-cardiolipin synthase | 2 Phosphatidylglycerol (14-methylpentadecanoyl, iso-C16) <=> cardiolipin (14-methyl-pentadecanoyl, iso-C16) + Glycerol | cytosol | 2.7.8.- | HMPREF1015_RS09165 or HMPREF1015_RS04905 | -
isoheptadecanoyl-cardiolipin synthase | 2 Phosphatidylglycerol (15-methyl-hexadecanoyl, iso-C17) <=> cardiolipin (15-methyl-hexadecanoyl, iso-C17) + Glycerol | cytosol | 2.7.8.- | HMPREF1015_RS04905 or HMPREF1015_RS09165 | -
Glycerol Kinase | ATP + Glycerol => ADP + Glycerol 3-phosphate + H+ | cytosol | 2.7.1.30 | HMPREF1015_RS03670 | -
glycerol-3-phosphate acyltransferase (C12:0) | Dodecanoyl-ACP (n-C12:0ACP) + Glycerol 3-phosphate => 1-acyl-sn-glycerol 3-phosphate(2-) + acyl carrier protein | cytosol | 2.3.1.15 | HMPREF1015_RS02910 and HMPREF1015_RS10550 | -
1-tetradecanoyl-sn-glycerol 3-phosphate O-acyltransferase (n-C12:0) | 1-acyl-sn-glycerol 3-phosphate(2-) + Dodecanoyl-ACP (n-C12:0ACP) => acyl carrier protein + 1,2-didodecanoyl-sn-glycerol 3-phosphate | cytosol | 2.3.1.51 | HMPREF1015_RS13350 or HMPREF1015_RS07550 | -
CDP-diacylglycerol synthetase (n-C12:0) | CTP + H+ + 1,2-didodecanoyl-sn-glycerol 3-phosphate => CDP-1,2-didodecanoylglycerol + Diphosphate | cytosol | 2.7.7.41 | HMPREF1015_RS10880 | -
Phosphatidylglycerol synthase (n-C12:0) | CDP-1,2-didodecanoylglycerol + Glycerol 3-phosphate => CMP + H+ + Phosphatidylglycerophosphate (didodecanoyl, n-C12:0) | cytosol | 2.7.8.5 | HMPREF1015_RS00730 | -
Lysophospholipase L1 (2-acylglycerophosphotidate, n-C12:0) | 1-acyl-sn-glycerol 3-phosphate(2-) + H2O => laurate + Glycerol 3-phosphate + H+ | cytosol | 3.1.1.5 | HMPREF1015_RS06890 | -
glycerol-3-phosphate acyltransferase (C14:0) | Glycerol 3-phosphate + Myristoyl-ACP (n-C14:0ACP) => 1-tetradecanoyl-sn-glycerol 3-phosphate + acyl carrier protein | cytosol | 2.3.1.15 | HMPREF1015_RS02910 and HMPREF1015_RS10550 | -
1-tetradecanoyl-sn-glycerol 3-phosphate O-acyltransferase (n-C14:0) | 1-tetradecanoyl-sn-glycerol 3-phosphate + Myristoyl-ACP (n-C14:0ACP) => acyl carrier protein + 1,2-ditetradecanoyl-sn-glycerol 3-phosphate | cytosol | 2.3.1.51 | HMPREF1015_RS07550 or HMPREF1015_RS13350 | -
Lysophospholipase L1 (2-acylglycerophosphotidate, n-C14:0) | 1-tetradecanoyl-sn-glycerol 3-phosphate + H2O => Glycerol 3-phosphate + H+ + tetradecanoate (n-C14:0) | cytosol | 3.1.1.5 | HMPREF1015_RS06890 | -
glycerol-3-phosphate acyltransferase (C14:1) | Glycerol 3-phosphate + cis-tetradec-7-enoyl-[acyl-carrier protein] (n-C14:1) => 1-tetradec-7-enoyl-sn-glycerol 3-phosphate + acyl carrier protein | cytosol | 2.3.1.15 | HMPREF1015_RS10550 and HMPREF1015_RS02910 | -
1-tetradec-7-enoyl-sn-glycerol 3-phosphate O-acyltransferase (n-C14:1) | 1-tetradec-7-enoyl-sn-glycerol 3-phosphate + cis-tetradec-7-enoyl-[acyl-carrier protein] (n-C14:1) => acyl carrier protein + 1,2-ditetradec-7-enoyl-sn-glycerol 3-phosphate | cytosol | 2.3.1.51 | HMPREF1015_RS07550 or HMPREF1015_RS13350 | -
CDP-diacylglycerol synthetase (n-C14:1) | CTP + H+ + 1,2-ditetradec-7-enoyl-sn-glycerol 3-phosphate => CDP-1,2-ditetradec-7-enoylglycerol + Diphosphate | cytosol | 2.7.7.41 | HMPREF1015_RS10880 | -
Phosphatidylglycerol synthase (n-C14:1) | CDP-1,2-ditetradec-7-enoylglycerol + Glycerol 3-phosphate => CMP + H+ + Phosphatidylglycerophosphate (ditetradec-7-enoyl, n-C14:1) | cytosol | 2.7.8.5 | HMPREF1015_RS00730 | -
Lysophospholipase L1 (2-acylglycerophosphotidate, n-C14:1) | 1-tetradec-7-enoyl-sn-glycerol 3-phosphate + H2O => Glycerol 3-phosphate + H+ + tetradecenoate (n-C14:1) | cytosol | 3.1.1.5 | HMPREF1015_RS06890 | -
glycerol-3-phosphate acyltransferase (C16:0) | Glycerol 3-phosphate + Palmitoyl-ACP (n-C16:0ACP) => 1-hexadecanoyl-sn-glycerol 3-phosphate + acyl carrier protein | cytosol | 2.3.1.15 | HMPREF1015_RS02910 and HMPREF1015_RS10550 | -
palmitoyl-1-acylglycerol-3-phosphate O-acyltransferase | 1-hexadecanoyl-sn-glycerol 3-phosphate + Palmitoyl-CoA (n-C16:0CoA) => CoA + 1,2-dihexadecanoyl-sn-glycerol 3-phosphate | cytosol | 2.3.1.51 | HMPREF1015_RS07550 or HMPREF1015_RS13350 | -
CDP-diacylglycerol synthetase (n-C16:0) | CTP + H+ + 1,2-dihexadecanoyl-sn-glycerol 3-phosphate => CDP-1,2-dihexadecanoylglycerol + Diphosphate | cytosol | 2.7.7.41 | HMPREF1015_RS10880 | -
Phosphatidylglycerol synthase (n-C16:0) | CDP-1,2-dihexadecanoylglycerol + Glycerol 3-phosphate => CMP + H+ + Phosphatidylglycerophosphate (dihexadecanoyl, n-C16:0) | cytosol | 2.7.8.5 | HMPREF1015_RS00730 | -
1-hexadecanoyl-sn-glycerol 3-phosphate O-acyltransferase (n-C16:0) | 1-hexadecanoyl-sn-glycerol 3-phosphate + Palmitoyl-ACP (n-C16:0ACP) => acyl carrier protein + 1,2-dihexadecanoyl-sn-glycerol 3-phosphate | cytosol | 2.3.1.51 | HMPREF1015_RS13350 or HMPREF1015_RS07550 | -
Lysophospholipase L1 (2-acylglycerophosphotidate, n-C16:0) | 1-hexadecanoyl-sn-glycerol 3-phosphate + H2O => Glycerol 3-phosphate + H+ + Hexadecanoate (n-C16:0) | cytosol | 3.1.1.5 | HMPREF1015_RS06890 | -
glycerol-3-phosphate acyltransferase (C16:1) | Glycerol 3-phosphate + cis-hexadec-9-enoyl-[acyl-carrier protein] (n-C16:1) => 1-hexadec-9-enoyl-sn-glycerol 3-phosphate + acyl carrier protein | cytosol | 2.3.1.15 | HMPREF1015_RS10550 and HMPREF1015_RS02910 | -
1-hexadec-7-enoyl-sn-glycerol 3-phosphate O-acyltransferase (n-C16:1) | 1-hexadec-9-enoyl-sn-glycerol 3-phosphate + cis-hexadec-9-enoyl-[acyl-carrier protein] (n-C16:1) => acyl carrier protein + 1,2-dihexadec-9-enoyl-sn-glycerol 3-phosphate | cytosol | 2.3.1.51 | HMPREF1015_RS13350 or HMPREF1015_RS07550 | -
CDP-diacylglycerol synthetase (n-C16:1) | CTP + H+ + 1,2-dihexadec-9-enoyl-sn-glycerol 3-phosphate => CDP-1,2-dihexadec-9-enoylglycerol + Diphosphate | cytosol | 2.7.7.41 | HMPREF1015_RS10880 | -
Phosphatidylglycerol synthase (n-C16:1) | CDP-1,2-dihexadec-9-enoylglycerol + Glycerol 3-phosphate => CMP + H+ + Phosphatidylglycerophosphate (dihexadec-9-enoyl, n-C16:1) | cytosol | 2.7.8.5 | HMPREF1015_RS00730 | -
Lysophospholipase L1 (2-acylglycerophosphotidate, n-C16:1) | 1-hexadec-9-enoyl-sn-glycerol 3-phosphate + H2O => Glycerol 3-phosphate + H+ + Hexadecenoate (n-C16:1) | cytosol | 3.1.1.5 | HMPREF1015_RS06890 | -
glycerol-3-phosphate acyltransferase (C18:0) | Glycerol 3-phosphate + Octadecanoyl-ACP (n-C18:0ACP) => 1-octadecanoyl-sn-glycerol 3-phosphate + acyl carrier protein | cytosol | 2.3.1.15 | HMPREF1015_RS10550 and HMPREF1015_RS02910 | -
1-octadecanoyl-sn-glycerol 3-phosphate O-acyltransferase (n-C18:0) | 1-octadecanoyl-sn-glycerol 3-phosphate + Octadecanoyl-ACP (n-C18:0ACP) => acyl carrier protein + 1,2-dioctadecanoyl-sn-glycerol 3-phosphate | cytosol | 2.3.1.51 | HMPREF1015_RS13350 or HMPREF1015_RS07550 | -
Lysophospholipase L1 (2-acylglycerophosphotidate, n-C18:0) | 1-octadecanoyl-sn-glycerol 3-phosphate + H2O => Glycerol 3-phosphate + H+ + octadecanoate (n-C18:0) | cytosol | 3.1.1.5 | HMPREF1015_RS06890 | -
glycerol-3-phosphate acyltransferase (C18:1) | Glycerol 3-phosphate + cis-octadec-11-enoyl-[acyl-carrier protein] (n-C18:1) => 1-octadec-11-enoyl-sn-glycerol 3-phosphate + acyl carrier protein | cytosol | 2.3.1.15 | HMPREF1015_RS10550 and HMPREF1015_RS02910 | -
1-octadec-7-enoyl-sn-glycerol 3-phosphate O-acyltransferase (n-C18:1) | 1-octadec-11-enoyl-sn-glycerol 3-phosphate + cis-octadec-11-enoyl-[acyl-carrier protein] (n-C18:1) => acyl carrier protein + 1,2-dioctadec-11-enoyl-sn-glycerol 3-phosphate | cytosol | 2.3.1.51 | HMPREF1015_RS13350 or HMPREF1015_RS07550 | -
CDP-diacylglycerol synthetase (n-C18:1) | CTP + H+ + 1,2-dioctadec-11-enoyl-sn-glycerol 3-phosphate => CDP-1,2-dioctadec-11-enoylglycerol + Diphosphate | cytosol | 2.7.7.41 | HMPREF1015_RS10880 | -
Phosphatidylglycerol synthase (n-C18:1) | CDP-1,2-dioctadec-11-enoylglycerol + Glycerol 3-phosphate => CMP + H+ + Phosphatidylglycerophosphate (dioctadec-11-enoyl, n-C18:1) | cytosol | 2.7.8.5 | HMPREF1015_RS00730 | -
Lysophospholipase L1 (2-acylglycerophosphotidate, n-C18:1) | 1-octadec-11-enoyl-sn-glycerol 3-phosphate + H2O => Glycerol 3-phosphate + H+ + octadecenoate (n-C18:1) | cytosol | 3.1.1.5 | HMPREF1015_RS06890 | -
anteisopentadecanoyl-glycerol-3-phosphate O-acyltransferase | fa4coa,Anteiso-C15:0 CoA Anteisopentadecanoyl-CoA + Glycerol 3-phosphate + H+ => 1-anteisopentadecanoyl-sn-glycerol 3-phosphate (12-methyl-tetradecanoyl, anteiso-C15) + CoA | cytosol | 2.3.1.15 | HMPREF1015_RS02910 and HMPREF1015_RS10550 | -
anteisopentadecanoyl-1-acylglycerol-3-phosphate O-acyltransferase | 1-anteisopentadecanoyl-sn-glycerol 3-phosphate (12-methyl-tetradecanoyl, anteiso-C15) + fa4coa,Anteiso-C15:0 CoA Anteisopentadecanoyl-CoA => CoA + H+ + 1,2-dianteisopentadecanoyl-sn-glycerol 3-phosphate (12-methyl-tetradecanoyl, anteiso-C15) | cytosol | 2.3.1.51 | HMPREF1015_RS07550 or HMPREF1015_RS13350 | -
anteisopentadecanoyl-phosphatidate cytidylyltransferase | CTP + H+ + 1,2-dianteisopentadecanoyl-sn-glycerol 3-phosphate (12-methyl-tetradecanoyl, anteiso-C15) => CDP-1,2-dianteisopentadecanoylglycerol (12-methyl-tetradecanoyl, anteiso-C15) + Diphosphate | cytosol | 2.7.7.41 | HMPREF1015_RS10880 | -
anteisopentadecanoyl-CDPdiacylglycerolsn-glycerol-3-phosphate 3-phosphatidyltransferase | CDP-1,2-dianteisopentadecanoylglycerol (12-methyl-tetradecanoyl, anteiso-C15) + Glycerol 3-phosphate => CMP + H+ + Phosphatidylglycerophosphate (12-methyl-tetradecanoyl, anteiso-C15) | cytosol | 2.7.8.5 | HMPREF1015_RS00730 | -
anteisoheptadecanoyl-glycerol-3-phosphate O-acyltransferase | fa12coa,Anteiso-C17:0 CoA Anteisoheptadecanoyl-CoA + Glycerol 3-phosphate => 1-anteisoheptadecanoyl-sn-glycerol 3-phosphate (14-methyl-hexadecanoyl, anteiso-C17) + CoA | cytosol | 2.3.1.15 | HMPREF1015_RS02910 and HMPREF1015_RS10550 | -
anteisoheptadecanoyl-1-acylglycerol-3-phosphate O-acyltransferase | 1-anteisoheptadecanoyl-sn-glycerol 3-phosphate (14-methyl-hexadecanoyl, anteiso-C17) + fa12coa,Anteiso-C17:0 CoA Anteisoheptadecanoyl-CoA => CoA + 1,2-dianteisoheptadecanoyl-sn-glycerol 3-phosphate (14-methyl-hexadecanoyl, anteiso-C17) | cytosol | 2.3.1.51 | HMPREF1015_RS07550 or HMPREF1015_RS13350 | -
anteisoheptadecanoyl-phosphatidate cytidylyltransferase | CTP + H+ + 1,2-dianteisoheptadecanoyl-sn-glycerol 3-phosphate (14-methyl-hexadecanoyl, anteiso-C17) => CDP-1,2-dianteisoheptadecanoylglycerol (14-methyl-hexadecanoyl, anteiso-C17) + Diphosphate | cytosol | 2.7.7.41 | HMPREF1015_RS10880 | -
anteisoheptadecanoyl-CDPdiacylglycerolsn-glycerol-3-phosphate 3-phosphatidyltransferase | CDP-1,2-dianteisoheptadecanoylglycerol (14-methyl-hexadecanoyl, anteiso-C17) + Glycerol 3-phosphate => CMP + H+ + Phosphatidylglycerophosphate (14-methyl-hexadecanoyl, anteiso-C17) | cytosol | 2.7.8.5 | HMPREF1015_RS00730 | -
anteisoheptadecanoyl-Phosphatidylglycerophosphate phosphohydrolase | H2O + Phosphatidylglycerophosphate (14-methyl-hexadecanoyl, anteiso-C17) => Phosphatidylglycerol (14-methyl-hexadecanoyl, anteiso-C17) + phosphate | cytosol | 3.1.3.27 | - | -
anteisoheptadecanoyl-CDPdiacylglycerol-serine O-phosphatidyltransferase | CDP-1,2-dianteisoheptadecanoylglycerol (14-methyl-hexadecanoyl, anteiso-C17) + L-serine => CMP + H+ + Phosphatidylserine (14-methyl-hexadecanoyl, anteiso-C17) | cytosol | 2.7.8.8 | - | -
anteisoheptadecanoyl-phosphatidylserine decarboxylase | H+ + Phosphatidylserine (14-methyl-hexadecanoyl, anteiso-C17) => CO2 + Phosphatidylethanolamine (14-methyl-hexadecanoyl, anteiso-C17) | cytosol | 4.1.1.65 | - | -
isotetradecanoyl-glycerol-3-phosphate O-acyltransferase | Glycerol 3-phosphate + H+ + fa1coa,Iso-C14:0 CoA Isotetradecanoyl-CoA => 1-isotetradecanoyl-sn-glycerol 3-phosphate (12-methyl-tridecanoyl, iso-C14) + CoA | cytosol | 2.3.1.15 | HMPREF1015_RS10550 and HMPREF1015_RS02910 | -
isotetradecanoyl-1-acylglycerol-3-phosphate O-acyltransferase | 1-isotetradecanoyl-sn-glycerol 3-phosphate (12-methyl-tridecanoyl, iso-C14) + fa1coa,Iso-C14:0 CoA Isotetradecanoyl-CoA => CoA + H+ + 1,2-diisotetradecanoyl-sn-glycerol 3-phosphate (12-methyl-tridecanoyl, iso-C14) | cytosol | 2.3.1.51 | HMPREF1015_RS13350 or HMPREF1015_RS07550 | -
isotetradecanoyl-phosphatidate cytidylyltransferase | CTP + H+ + 1,2-diisotetradecanoyl-sn-glycerol 3-phosphate (12-methyl-tridecanoyl, iso-C14) => CDP-1,2-diisotetradecanoylglycerol (12-methyl-tridecanoyl, iso-C14) + Diphosphate | cytosol | 2.7.7.41 | HMPREF1015_RS10880 | -
isotetradecanoyl-CDPdiacylglycerolsn-glycerol-3-phosphate 3-phosphatidyltransferase | CDP-1,2-diisotetradecanoylglycerol (12-methyl-tridecanoyl, iso-C14) + Glycerol 3-phosphate => CMP + H+ + Phosphatidylglycerophosphate (12-methyltridecanoyl, iso-C14) | cytosol | 2.7.8.5 | HMPREF1015_RS00730 | -
isopentadecanoyl-glycerol-3-phosphate O-acyltransferase | Glycerol 3-phosphate + H+ + fa3coa,Iso-C15:0 CoA Isopentadecanoyl-CoA => 1-isopentadecanoyl-sn-glycerol 3-phosphate (13-methyl-tetradecanoyl, iso-C15) + CoA | cytosol | 2.3.1.15 | HMPREF1015_RS02910 and HMPREF1015_RS10550 | -
isopentadecanoyl-1-acylglycerol-3-phosphate O-acyltransferase | 1-isopentadecanoyl-sn-glycerol 3-phosphate (13-methyl-tetradecanoyl, iso-C15) + fa3coa,Iso-C15:0 CoA Isopentadecanoyl-CoA => CoA + H+ + 1,2-diisopentadecanoyl-sn-glycerol 3-phosphate (13-methyl-tetradecanoyl, iso-C15) | cytosol | 2.3.1.51 | HMPREF1015_RS13350 or HMPREF1015_RS07550 | -
isopentadecanoyl-phosphatidate cytidylyltransferase | CTP + H+ + 1,2-diisopentadecanoyl-sn-glycerol 3-phosphate (13-methyl-tetradecanoyl, iso-C15) => CDP-1,2-diisopentadecanoylglycerol (13-methyl-tetradecanoyl, iso-C15) + Diphosphate | cytosol | 2.7.7.41 | HMPREF1015_RS10880 | -
isopentadecanoyl-CDPdiacylglycerolsn-glycerol-3-phosphate 3-phosphatidyltransferase | CDP-1,2-diisopentadecanoylglycerol (13-methyl-tetradecanoyl, iso-C15) + Glycerol 3-phosphate => CMP + H+ + Phosphatidylglycerophosphate (13-methyltetradecanoyl, iso-C15) | cytosol | 2.7.8.5 | HMPREF1015_RS00730 | -
isohexadecanoyl-glycerol-3-phosphate O-acyltransferase | Glycerol 3-phosphate + H+ + fa6coa,Iso-C16:0 CoA Isohexadecanoyl-CoA => 1-isohexadecanoyl-sn-glycerol 3-phosphate (14-methyl-pentadecanoyl, iso-C16) + CoA | cytosol | 2.3.1.15 | HMPREF1015_RS10550 and HMPREF1015_RS02910 | -
isohexadecanoyl-1-acylglycerol-3-phosphate O-acyltransferase | 1-isohexadecanoyl-sn-glycerol 3-phosphate (14-methyl-pentadecanoyl, iso-C16) + fa6coa,Iso-C16:0 CoA Isohexadecanoyl-CoA => CoA + H+ + 1,2-diisohexadecanoyl-sn-glycerol 3-phosphate (14-methyl-pentadecanoyl, iso-C16) | cytosol | 2.3.1.51 | HMPREF1015_RS13350 or HMPREF1015_RS07550 | -
isohexadecanoyl-phosphatidate cytidylyltransferase | CTP + H+ + 1,2-diisohexadecanoyl-sn-glycerol 3-phosphate (14-methyl-pentadecanoyl, iso-C16) => CDP-1,2-diisohexadecanoylglycerol (14-methyl-pentadecanoyl, iso-C16) + Diphosphate | cytosol | 2.7.7.41 | HMPREF1015_RS10880 | -
isohexadecanoyl-CDPdiacylglycerolsn-glycerol-3-phosphate 3-phosphatidyltransferase | CDP-1,2-diisohexadecanoylglycerol (14-methyl-pentadecanoyl, iso-C16) + Glycerol 3-phosphate => CMP + H+ + Phosphatidylglycerophosphate (14-methylpentadecanoyl, iso-C16) | cytosol | 2.7.8.5 | HMPREF1015_RS00730 | -
isoheptadecanoyl-glycerol-3-phosphate O-acyltransferase | Glycerol 3-phosphate + fa11coa, Iso-C17:0 CoA Isoheptadecanoyl-CoA => 1-isoheptadecanoyl-sn-glycerol 3-phosphate (15-methyl-hexadecanoyl, iso-C17) + CoA | cytosol | 2.3.1.15 | HMPREF1015_RS10550 and HMPREF1015_RS02910 | -
isoheptadecanoyl-1-acylglycerol-3-phosphate O-acyltransferase | 1-isoheptadecanoyl-sn-glycerol 3-phosphate (15-methyl-hexadecanoyl, iso-C17) + fa11coa, Iso-C17:0 CoA Isoheptadecanoyl-CoA => CoA + 1,2-diisoheptadecanoyl-sn-glycerol 3-phosphate (15-methyl-hexadecanoyl, iso-C17) | cytosol | 2.3.1.51 | HMPREF1015_RS13350 or HMPREF1015_RS07550 | -
isoheptadecanoyl-phosphatidate cytidylyltransferase | CTP + H+ + 1,2-diisoheptadecanoyl-sn-glycerol 3-phosphate (15-methyl-hexadecanoyl, iso-C17) => CDP-1,2-diisoheptadecanoylglycerol (15-methyl-hexadecanoyl, iso-C17) + Diphosphate | cytosol | 2.7.7.41 | HMPREF1015_RS10880 | -
isoheptadecanoyl-CDPdiacylglycerolsn-glycerol-3-phosphate 3-phosphatidyltransferase | CDP-1,2-diisoheptadecanoylglycerol (15-methyl-hexadecanoyl, iso-C17) + Glycerol 3-phosphate => CMP + H+ + Phosphatidylglycerophosphate (15-methyl-hexadecanoyl, iso-C17) | cytosol | 2.7.8.5 | HMPREF1015_RS00730 | -
isoheptadecanoyl-Phosphatidylglycerophosphate phosphohydrolase | H2O + Phosphatidylglycerophosphate (15-methyl-hexadecanoyl, iso-C17) => Phosphatidylglycerol (15-methyl-hexadecanoyl, iso-C17) + phosphate | cytosol | 3.1.3.27 | - | -
isoheptadecanoyl-CDPdiacylglycerol-serine O-phosphatidyltransferase | CDP-1,2-diisoheptadecanoylglycerol (15-methyl-hexadecanoyl, iso-C17) + L-serine => CMP + H+ + Phosphatidylserine (15-methyl-hexadecanoyl, iso-C17) | cytosol | 2.7.8.8 | - | -
isoheptadecanoyl-phosphatidylserine decarboxylase | H+ + Phosphatidylserine (15-methyl-hexadecanoyl, iso-C17) => CO2 + Phosphatidylethanolamine (15-methyl-hexadecanoyl, iso-C17) | cytosol | 4.1.1.65 | - | -
glycerol-3-phosphate cytidylyltransferase | CTP + Glycerol 3-phosphate + H+ => CDPglycerol + Diphosphate | cytosol | 2.7.7.39 | - | -
Glycerol-3-Phosphate Dehydrogenase (NAD) | Glycerol 3-phosphate + NAD+ <=> Dihydroxyacetone phosphate + H+ + NADH | cytosol | 1.1.1.94 | HMPREF1015_RS13305 | -
Alkaline Phosphatase | Dihydroxyacetone phosphate + H2O => glycerone + phosphate | cytosol | 3.1.3.1 | HMPREF1015_RS02225 or HMPREF1015_RS04560 | -
glycerol-3-phosphate dehydrogenase (NADP) | Glycerol 3-phosphate + NADP+ => Dihydroxyacetone phosphate + H+ + NADPH | cytosol | 1.1.1.94 | HMPREF1015_RS13305 | -
glycerol-3-phosphate dehydrogenase (ubiquinone-8) | Glycerol 3-phosphate + Ubiquinone-8 => Dihydroxyacetone phosphate + Ubiquinol-8 | cytosol | 1.1.99.5 | HMPREF1015_RS03665 | -
glycerol-3-phosphate dehydrogenase (menaquinone-8) | Glycerol 3-phosphate + Menaquinone 8 => Dihydroxyacetone phosphate + Menaquinol 8 | cytosol | 1.1.99.5 | HMPREF1015_RS03665 | -
glycerol-3-phosphate dehydrogenase (demethylmenaquinone-8) | 2-Demethylmenaquinone 8 + Glycerol 3-phosphate => 2-Demethylmenaquinol 8 + Dihydroxyacetone phosphate | cytosol | 1.1.99.5 | HMPREF1015_RS03665 | -
glycerol 3 phosphate dehydrogenase FAD irreversible | FAD + Glycerol 3-phosphate => Dihydroxyacetone phosphate + FADH2 | cytosol | - | HMPREF1015_RS03665 | -
Phosphatidylserine syntase (n-C18:0) | CDP-1,2-dioctadecanoylglycerol + L-serine => CMP + H+ + phosphatidylserine (dioctadecanoyl, n-C18:0) | cytosol | 2.7.8.8 | - | -
Phosphatidylserine decarboxylase (n-C18:0) | H+ + phosphatidylserine (dioctadecanoyl, n-C18:0) => CO2 + phosphatidylethanolamine (dioctadecanoyl, n-C18:0) | cytosol | 4.1.1.65 | - | -
anteisopentadecanoyl-UDP-glucosyltransferase (monoglucosyl) | 1,2-Dianteisopentadecanoyl-sn-glycerol + UDPglucose <=> H+ + Monoglucosyl-1,2 dianteisopentadecanoylglycerol + UDP | cytosol | - | HMPREF1015_RS08460 | -
anteisopentadecanoyl-UDP-glucosyltransferase (diglucosyl) | Monoglucosyl-1,2 dianteisopentadecanoylglycerol + UDPglucose <=> Diglucosyl-1,2 dianteisopentadecanoylglycerol + H+ + UDP | cytosol | - | HMPREF1015_RS08460 | -
apolipoprotein N acyl transferase | Acetyl-CoA + H2O + 2,3,4,5-Tetrahydrodipicolinate <=> N Acetyl L 2 amino 6 oxopimelate + CoA | cytosol | 2.3.1.- | HMPREF1015_RS09905 | -
diacylglycerol kinase (n-C12:0) | 1,2-Diacyl-sn-glycerol (didodecanoyl, n-C12:0) + ATP => ADP + H+ + 1,2-didodecanoyl-sn-glycerol 3-phosphate | cytosol | 2.7.1.107 | HMPREF1015_RS14350 | -
diacylglycerol kinase (n-C14:0) | 1,2-Diacyl-sn-glycerol (ditetradecanoyl, n-C14:0) + ATP => ADP + H+ + 1,2-ditetradecanoyl-sn-glycerol 3-phosphate | cytosol | 2.7.1.107 | HMPREF1015_RS14350 | -
diacylglycerol kinase (n-C14:1) | 1,2-Diacyl-sn-glycerol (ditetradec-7-enoyl, n-C14:1) + ATP => ADP + H+ + 1,2-ditetradec-7-enoyl-sn-glycerol 3-phosphate | cytosol | 2.7.1.107 | HMPREF1015_RS14350 | -
diacylglycerol kinase (n-C16:0) | 1,2-Diacyl-sn-glycerol (dihexadecanoyl, n-C16:0) + ATP => ADP + H+ + 1,2-dihexadecanoyl-sn-glycerol 3-phosphate | cytosol | 2.7.1.107 | HMPREF1015_RS14350 | -
diacylglycerol kinase (n-C16:1) | 1,2-Diacyl-sn-glycerol (dihexadec-9-enoyl, n-C16:1) + ATP => ADP + H+ + 1,2-dihexadec-9-enoyl-sn-glycerol 3-phosphate | cytosol | 2.7.1.107 | HMPREF1015_RS14350 | -
diacylglycerol kinase (n-C18:0) | 1,2-Diacyl-sn-glycerol (dioctadecanoyl, n-C18:0) + ATP => ADP + H+ + 1,2-dioctadecanoyl-sn-glycerol 3-phosphate | cytosol | 2.7.1.107 | HMPREF1015_RS14350 | -
diacylglycerol kinase (n-C18:1) | 1,2-Diacyl-sn-glycerol (dioctadec-11-enoyl, n-C18:1) + ATP => ADP + H+ + 1,2-dioctadec-11-enoyl-sn-glycerol 3-phosphate | cytosol | 2.7.1.107 | HMPREF1015_RS14350 | -
Glycerophosphodiester Phosphodiesterase (Glycerophosphocholine) | sn-Glycero-3-phosphocholine + H2O => Choline + Glycerol 3-phosphate + H+ | cytosol | 3.1.4.2, 3.1.4.46 | HMPREF1015_RS13850 | -
anteisoheptadecanoyl-Diacylglycerol kinase | 1,2-Dianteisoheptadecanoyl-sn-glycerol + ATP => ADP + H+ + 1,2-dianteisoheptadecanoyl-sn-glycerol 3-phosphate (14-methyl-hexadecanoyl, anteiso-C17) | cytosol | 2.7.1.107 | HMPREF1015_RS14350 | -
anteisopentadecanoyl-Diacylglycerol kinase | 1,2-Dianteisopentadecanoyl-sn-glycerol + ATP => ADP + H+ + 1,2-dianteisopentadecanoyl-sn-glycerol 3-phosphate (12-methyl-tetradecanoyl, anteiso-C15) | cytosol | 2.7.1.107 | HMPREF1015_RS14350 | -
isoheptadecanoyl-Diacylglycerol kinase | 1,2-Diisoheptadecanoyl-sn-glycerol + ATP => ADP + H+ + 1,2-diisoheptadecanoyl-sn-glycerol 3-phosphate (15-methyl-hexadecanoyl, iso-C17) | cytosol | 2.7.1.107 | HMPREF1015_RS14350 | -
isohexadecanoyl-Diacylglycerol kinase | 1,2-Diisohexadecanoyl-sn-glycerol + ATP => ADP + H+ + 1,2-diisohexadecanoyl-sn-glycerol 3-phosphate (14-methyl-pentadecanoyl, iso-C16) | cytosol | 2.7.1.107 | HMPREF1015_RS14350 | -
isopentadecanoyl-Diacylglycerol kinase | 1,2-Diisopentadecanoyl-sn-glycerol + ATP => ADP + H+ + 1,2-diisopentadecanoyl-sn-glycerol 3-phosphate (13-methyl-tetradecanoyl, iso-C15) | cytosol | 2.7.1.107 | HMPREF1015_RS14350 | -
isotetradecanoyl-Diacylglycerol kinase | 1,2-Diisotetradecanoyl-sn-glycerol + ATP => ADP + H+ + 1,2-diisotetradecanoyl-sn-glycerol 3-phosphate (12-methyl-tridecanoyl, iso-C14) | cytosol | 2.7.1.107 | HMPREF1015_RS14350 | -
Lysophospholipase L1 (2-acylglycerophosphoethanolamine, n-C12:0) | 1-Acyl-sn-glycero-3-phosphoethanolamine (n-C12:0) + H2O => laurate + sn-Glycero-3-phosphoethanolamine + H+ | cytosol | 3.1.1.5 | HMPREF1015_RS06890 | -
Glycerophosphodiester phosphodiesterase (Glycerophosphoethanolamine) | sn-Glycero-3-phosphoethanolamine + H2O => Ethanolamine + Glycerol 3-phosphate + H+ | cytosol | 3.1.4.46 | HMPREF1015_RS13850 | -
Lysophospholipase L1 (2-acylglycerophosphoethanolamine, n-C14:0) | 1-Acyl-sn-glycero-3-phosphoethanolamine (n-C14:0) + H2O => sn-Glycero-3-phosphoethanolamine + H+ + tetradecanoate (n-C14:0) | cytosol | 3.1.1.5 | HMPREF1015_RS06890 | -
Lysophospholipase L1 (2-acylglycerophosphoethanolamine, n-C14:1) | 1-Acyl-sn-glycero-3-phosphoethanolamine (n-C14:1) + H2O => sn-Glycero-3-phosphoethanolamine + H+ + tetradecenoate (n-C14:1) | cytosol | 3.1.1.5 | HMPREF1015_RS06890 | -
Lysophospholipase L1 (2-acylglycerophosphoethanolamine, n-C16:0) | 1-Acyl-sn-glycero-3-phosphoethanolamine (n-C16:0) + H2O => sn-Glycero-3-phosphoethanolamine + H+ + Hexadecanoate (n-C16:0) | cytosol | 3.1.1.5 | HMPREF1015_RS06890 | -
Lysophospholipase L1 (2-acylglycerophosphoethanolamine, n-C16:1) | 1-Acyl-sn-glycero-3-phosphoethanolamine (n-C16:1) + H2O => sn-Glycero-3-phosphoethanolamine + H+ + Hexadecenoate (n-C16:1) | cytosol | 3.1.1.5 | HMPREF1015_RS06890 | -
Lysophospholipase L1 (2-acylglycerophosphoethanolamine, n-C18:0) | 1-Acyl-sn-glycero-3-phosphoethanolamine (n-C18:0) + H2O => sn-Glycero-3-phosphoethanolamine + H+ + octadecanoate (n-C18:0) | cytosol | 3.1.1.5 | HMPREF1015_RS06890 | -
Lysophospholipase L1 (2-acylglycerophosphoethanolamine, n-C18:1) | 1-Acyl-sn-glycero-3-phosphoethanolamine (n-C18:1) + H2O => sn-Glycero-3-phosphoethanolamine + H+ + octadecenoate (n-C18:1) | cytosol | 3.1.1.5 | HMPREF1015_RS06890 | -
Lysophospholipase L1 (2-acylglycerophosphoglycerol, n-C12:0) | 1-Acyl-sn-glycero-3-phosphoglycerol (n-C12:0) + H2O => laurate + Glycerophosphoglycerol + H+ | cytosol | 3.1.1.5 | HMPREF1015_RS06890 | -
Glycerophosphodiester phosphodiesterase (Glycerophosphoglycerol) | Glycerophosphoglycerol + H2O => Glycerol 3-phosphate + Glycerol + H+ | cytosol | 3.1.4.46 | HMPREF1015_RS13850 | -
Lysophospholipase L1 (2-acylglycerophosphoglycerol, n-C14:0) | 1-Acyl-sn-glycero-3-phosphoglycerol (n-C14:0) + H2O => Glycerophosphoglycerol + H+ + tetradecanoate (n-C14:0) | cytosol | 3.1.1.5 | HMPREF1015_RS06890 | -
Lysophospholipase L1 (2-acylglycerophosphoglycerol, n-C14:1) | 1-Acyl-sn-glycero-3-phosphoglycerol (n-C14:1) + H2O => Glycerophosphoglycerol + H+ + tetradecenoate (n-C14:1) | cytosol | 3.1.1.5 | HMPREF1015_RS06890 | -
Lysophospholipase L1 (2-acylglycerophosphoglycerol, n-C16:0) | 1-Acyl-sn-glycero-3-phosphoglycerol (n-C16:0) + H2O => Glycerophosphoglycerol + H+ + Hexadecanoate (n-C16:0) | cytosol | 3.1.1.5 | HMPREF1015_RS06890 | -
Lysophospholipase L1 (2-acylglycerophosphoglycerol, n-C16:1) | 1-Acyl-sn-glycero-3-phosphoglycerol (n-C16:1) + H2O => Glycerophosphoglycerol + H+ + Hexadecenoate (n-C16:1) | cytosol | 3.1.1.5 | HMPREF1015_RS06890 | -
Lysophospholipase L1 (2-acylglycerophosphoglycerol, n-C18:0) | 1-Acyl-sn-glycero-3-phosphoglycerol (n-C18:0) + H2O => Glycerophosphoglycerol + H+ + octadecanoate (n-C18:0) | cytosol | 3.1.1.5 | HMPREF1015_RS06890 | -
Lysophospholipase L1 (2-acylglycerophosphoglycerol, n-C18:1) | 1-Acyl-sn-glycero-3-phosphoglycerol (n-C18:1) + H2O => Glycerophosphoglycerol + H+ + octadecenoate (n-C18:1) | cytosol | 3.1.1.5 | HMPREF1015_RS06890 | -
Lysophospholipase L2 (2-acylglycerophosphotidate, n-C12:0) | 2-dodecanoyl-sn-glycerol 3-phosphate + H2O => laurate + Glycerol 3-phosphate + 2 H+ | cytosol | 3.1.1.5 | HMPREF1015_RS06890 | -
Lysophospholipase L2 (2-acylglycerophosphotidate, n-C14:0) | 2-tetradecanoyl-sn-glycerol 3-phosphate + H2O => Glycerol 3-phosphate + 2 H+ + tetradecanoate (n-C14:0) | cytosol | 3.1.1.5 | HMPREF1015_RS06890 | -
Lysophospholipase L2 (2-acylglycerophosphotidate, n-C14:1) | 2-tetradec-7-enoyl-sn-glycerol 3-phosphate + H2O => Glycerol 3-phosphate + 2 H+ + tetradecenoate (n-C14:1) | cytosol | 3.1.1.5 | HMPREF1015_RS06890 | -
Lysophospholipase L2 (2-acylglycerophosphotidate, n-C16:0) | 2-hexadecanoyl-sn-glycerol 3-phosphate + H2O => Glycerol 3-phosphate + 2 H+ + Hexadecanoate (n-C16:0) | cytosol | 3.1.1.5 | HMPREF1015_RS06890 | -
Lysophospholipase L2 (2-acylglycerophosphotidate, n-C16:1) | 2-hexadec-9-enoyl-sn-glycerol 3-phosphate + H2O => Glycerol 3-phosphate + 2 H+ + Hexadecenoate (n-C16:1) | cytosol | 3.1.1.5 | HMPREF1015_RS06890 | -
Lysophospholipase L2 (2-acylglycerophosphotidate, n-C18:0) | 2-octadecanoyl-sn-glycerol 3-phosphate + H2O => Glycerol 3-phosphate + 2 H+ + octadecanoate (n-C18:0) | cytosol | 3.1.1.5 | HMPREF1015_RS06890 | -
Lysophospholipase L2 (2-acylglycerophosphotidate, n-C18:1) | 2-octadec-11-enoyl-sn-glycerol 3-phosphate + H2O => Glycerol 3-phosphate + 2 H+ + octadecenoate (n-C18:1) | cytosol | 3.1.1.5 | HMPREF1015_RS06890 | -
Lysophospholipase L2 (2-acylglycerophosphoethanolamine, n-C12:0) | 2-Acyl-sn-glycero-3-phosphoethanolamine (n-C12:0) + H2O => laurate + sn-Glycero-3-phosphoethanolamine + H+ | cytosol | 3.1.1.5 | HMPREF1015_RS06890 | -
Lysophospholipase L2 (2-acylglycerophosphoethanolamine, n-C14:0) | 2-Acyl-sn-glycero-3-phosphoethanolamine (n-C14:0) + H2O => sn-Glycero-3-phosphoethanolamine + H+ + tetradecanoate (n-C14:0) | cytosol | 3.1.1.5 | HMPREF1015_RS06890 | -
Lysophospholipase L2 (2-acylglycerophosphoethanolamine, n-C14:1) | 2-Acyl-sn-glycero-3-phosphoethanolamine (n-C14:1) + H2O => sn-Glycero-3-phosphoethanolamine + H+ + tetradecenoate (n-C14:1) | cytosol | 3.1.1.5 | HMPREF1015_RS06890 | -
Lysophospholipase L2 (2-acylglycerophosphoethanolamine, n-C16:0) | 2-Acyl-sn-glycero-3-phosphoethanolamine (n-C16:0) + H2O => sn-Glycero-3-phosphoethanolamine + H+ + Hexadecanoate (n-C16:0) | cytosol | 3.1.1.5 | HMPREF1015_RS06890 | -
Lysophospholipase L2 (2-acylglycerophosphoethanolamine, n-C16:1) | 2-Acyl-sn-glycero-3-phosphoethanolamine (n-C16:1) + H2O => sn-Glycero-3-phosphoethanolamine + H+ + Hexadecenoate (n-C16:1) | cytosol | 3.1.1.5 | HMPREF1015_RS06890 | -
Lysophospholipase L2 (2-acylglycerophosphoethanolamine, n-C18:0) | 2-Acyl-sn-glycero-3-phosphoethanolamine (n-C18:0) + H2O => sn-Glycero-3-phosphoethanolamine + H+ + octadecanoate (n-C18:0) | cytosol | 3.1.1.5 | HMPREF1015_RS06890 | -
Lysophospholipase L2 (2-acylglycerophosphoethanolamine, n-C18:1) | 2-Acyl-sn-glycero-3-phosphoethanolamine (n-C18:1) + H2O => sn-Glycero-3-phosphoethanolamine + H+ + octadecenoate (n-C18:1) | cytosol | 3.1.1.5 | HMPREF1015_RS06890 | -
Lysophospholipase L2 (2-acylglycerophosphoglycerol, n-C12:0) | 2-Acyl-sn-glycero-3-phosphoglycerol (n-C12:0) + H2O => laurate + Glycerophosphoglycerol + H+ | cytosol | 3.1.1.5 | HMPREF1015_RS06890 | -
Lysophospholipase L2 (2-acylglycerophosphoglycerol, n-C14:0) | 2-Acyl-sn-glycero-3-phosphoglycerol (n-C14:0) + H2O => Glycerophosphoglycerol + H+ + tetradecanoate (n-C14:0) | cytosol | 3.1.1.5 | HMPREF1015_RS06890 | -
Lysophospholipase L2 (2-acylglycerophosphoglycerol, n-C14:1) | 2-Acyl-sn-glycero-3-phosphoglycerol (n-C14:1) + H2O => Glycerophosphoglycerol + H+ + tetradecenoate (n-C14:1) | cytosol | 3.1.1.5 | HMPREF1015_RS06890 | -
Lysophospholipase L2 (2-acylglycerophosphoglycerol, n-C16:0) | 2-Acyl-sn-glycero-3-phosphoglycerol (n-C16:0) + H2O => Glycerophosphoglycerol + H+ + Hexadecanoate (n-C16:0) | cytosol | 3.1.1.5 | HMPREF1015_RS06890 | -
Lysophospholipase L2 (2-acylglycerophosphoglycerol, n-C16:1) | 2-Acyl-sn-glycero-3-phosphoglycerol (n-C16:1) + H2O => Glycerophosphoglycerol + H+ + Hexadecenoate (n-C16:1) | cytosol | 3.1.1.5 | HMPREF1015_RS06890 | -
Lysophospholipase L2 (2-acylglycerophosphoglycerol, n-C18:0) | 2-Acyl-sn-glycero-3-phosphoglycerol (n-C18:0) + H2O => Glycerophosphoglycerol + H+ + octadecanoate (n-C18:0) | cytosol | 3.1.1.5 | HMPREF1015_RS06890 | -
Lysophospholipase L2 (2-acylglycerophosphoglycerol, n-C18:1) | 2-Acyl-sn-glycero-3-phosphoglycerol (n-C18:1) + H2O => Glycerophosphoglycerol + H+ + octadecenoate (n-C18:1) | cytosol | 3.1.1.5 | HMPREF1015_RS06890 | -

Genes: HMPREF1015_RS10555, HMPREF1015_RS13350, HMPREF1015_RS07550, HMPREF1015_RS08460, HMPREF1015_RS02225, HMPREF1015_RS04560, HMPREF1015_RS09905, HMPREF1015_RS04905, HMPREF1015_RS09165, HMPREF1015_RS14350, HMPREF1015_RS10880, HMPREF1015_RS02910, HMPREF1015_RS10550, HMPREF1015_RS13305, HMPREF1015_RS03665, HMPREF1015_RS03670, HMPREF1015_RS13850, HMPREF1015_RS06890, HMPREF1015_RS00730